Tetrahydrobiopterin biosynthesis in Caenorhabditis briggsae

Class: Cofactor biosynthesis. Proteins placed by automatic annotation (unreviewed entries).

Other members. Genes: ptps-1 (CBG22232, A8Y1U6)
